Riboflavin metabolism - Candidatus Liberibacter americanus
KEGG pathway lar00740
Organism: Candidatus Liberibacter americanus (Prokaryotes > Bacteria > Alphaproteobacteria > Liberibacter)
Projected from a reference pathway through KEGG orthologs, so not all of it need apply to this organism.
Class: Metabolism > Metabolism of cofactors and vitamins

## Riboflavin biosynthesis, plants and bacteria, GTP => riboflavin/FMN/FAD (module M00125, partly present)
Step 1: GTP => 2,5-Diamino-6-(5-phospho-D-ribosylamino)pyrimidin-4(3H)-one. GTP + 4 H2O <=> Formate + 2,5-Diamino-6-(5-phospho-D-ribosylamino)pyrimidin-4(3H)-one + 2 Orthophosphate (R00425, EC 3.5.4.25). Catalysed by 3,4-dihydroxy 2-butanone 4-phosphate synthase / GTP cyclohydrolase II: ribB (lam_287).
Step 2: 2,5-Diamino-6-(5-phospho-D-ribosylamino)pyrimidin-4(3H)-one => 5-Amino-6-(5'-phosphoribosylamino)uracil. 2,5-Diamino-6-(5-phospho-D-ribosylamino)pyrimidin-4(3H)-one + H2O <=> 5-Amino-6-(5'-phosphoribosylamino)uracil + Ammonia (R03459, EC 3.5.4.26). Catalysed by diaminohydroxyphosphoribosylaminopyrimidine deaminase / 5-amino-6-(5-phosphoribosylamino)uracil reductase: ribD (lam_330).
Step 3: 5-Amino-6-(5'-phosphoribosylamino)uracil => 5-Amino-6-(5'-phospho-D-ribitylamino)uracil. 5-Amino-6-(5'-phospho-D-ribitylamino)uracil + NADP+ <=> 5-Amino-6-(5'-phosphoribosylamino)uracil + NADPH + H+ (R03458, EC 1.1.1.193). Catalysed by diaminohydroxyphosphoribosylaminopyrimidine deaminase / 5-amino-6-(5-phosphoribosylamino)uracil reductase: ribD.
Step 4: 5-Amino-6-(5'-phospho-D-ribitylamino)uracil => 5-Amino-6-(1-D-ribitylamino)uracil. Reaction R07280. No gene is listed for this step.
Step 5: New starting compound: D-Ribulose 5-phosphate => L-3,4-Dihydroxybutan-2-one 4-phosphate. D-Ribulose 5-phosphate <=> L-3,4-Dihydroxybutan-2-one 4-phosphate + Formate (R07281, EC 4.1.99.12). Catalysed by 3,4-dihydroxy 2-butanone 4-phosphate synthase: ribB.
Step 6: 5-Amino-6-(1-D-ribitylamino)uracil + L-3,4-Dihydroxybutan-2-one 4-phosphate => 6,7-Dimethyl-8-(D-ribityl)lumazine. 5-Amino-6-(1-D-ribitylamino)uracil + L-3,4-Dihydroxybutan-2-one 4-phosphate <=> 6,7-Dimethyl-8-(D-ribityl)lumazine + 2 H2O + Orthophosphate (R04457, EC 2.5.1.78). Catalysed by 6,7-dimethyl-8-ribityllumazine synthase: ribH (lam_332).
Step 7: 6,7-Dimethyl-8-(D-ribityl)lumazine => Riboflavin. 2 6,7-Dimethyl-8-(D-ribityl)lumazine <=> Riboflavin + 5-Amino-6-(1-D-ribitylamino)uracil (R00066, EC 2.5.1.9). Catalysed by riboflavin synthase: ribC (lam_331).
Step 8: Riboflavin => FMN. ATP + Riboflavin <=> ADP + FMN (R00549, EC 2.7.1.26). Catalysed by riboflavin kinase / FMN adenylyltransferase: ribF (lam_557).
Step 9: FMN => FAD. ATP + FMN <=> Diphosphate + FAD (R00161, EC 2.7.7.2). Catalysed by riboflavin kinase / FMN adenylyltransferase: ribF.
